Organism: Calamus simplicifolius
Source: MapMan bin assignment (PLAZA 5.0)

Subunit alpha (1):
CALSI_Maker00004829

Subunit beta (1):
CALSI_Maker00008595

MapMan bin: Amino acid metabolism > degradation > branched-chain amino acid > acyl-CoA dehydrogenase oxidation > ETF electron transfer flavoprotein heterodimer
Identifier: 4.2.7.8.1
Parent bin: Amino acid metabolism > degradation > branched-chain amino acid > acyl-CoA dehydrogenase oxidation
Child terms with annotated genes: Amino acid metabolism > degradation > branched-chain amino acid > acyl-CoA dehydrogenase oxidation > ETF electron transfer flavoprotein heterodimer > subunit alpha (1); Amino acid metabolism > degradation > branched-chain amino acid > acyl-CoA dehydrogenase oxidation > ETF electron transfer flavoprotein heterodimer > subunit beta (1)
